Phenazine biosynthesis - Pendulispora rubella
KEGG pathway prue00405
Organism: Pendulispora rubella (Prokaryotes > Bacteria > Myxococcota > Pendulispora)
Projected from a reference pathway through KEGG orthologs, so not all of it need apply to this organism.
Class: Metabolism > Biosynthesis of other secondary metabolites

Reactions
Anthraniloyl-CoA => S-Anthraniloyl-L-cysteinyl-protein. Anthraniloyl-CoA + L-Cysteinyl-protein <=> S-Anthraniloyl-L-cysteinyl-protein + CoA (R11586, EC 2.3.1.262). Catalysed by anthraniloyl-CoA anthraniloyltransferase: LVJ94_05750.
S-Anthraniloyl-L-cysteinyl-protein => (2-Aminobenzoyl)acetyl-CoA. S-Anthraniloyl-L-cysteinyl-protein + Malonyl-CoA <=> (2-Aminobenzoyl)acetyl-CoA + CO2 + S-Anthraniloyl-L-cysteinyl-protein (R11587, EC 2.3.1.262). Catalysed by anthraniloyl-CoA anthraniloyltransferase: LVJ94_05750.
(2-Aminobenzoyl)acetyl-CoA => (2-Aminobenzoyl)acetate. (2-Aminobenzoyl)acetyl-CoA + H2O <=> (2-Aminobenzoyl)acetate + CoA (R11542, EC 3.1.2.32). Catalysed by 2-aminobenzoylacetyl-CoA thioesterase: LVJ94_05765.
Octanoyl-CoA => S-Octanoyl-L-cysteinyl-protein. Octanoyl-CoA + L-Cysteinyl-protein <=> S-Octanoyl-L-cysteinyl-protein + CoA (R10590, EC 2.3.1.230). Catalysed by 2-heptyl-4(1H)-quinolone synthase subunit PqsB: LVJ94_05755.
S-Octanoyl-L-cysteinyl-protein + (2-Aminobenzoyl)acetate => 1-(2-Aminophenyl)decane-1,3-dione. S-Octanoyl-L-cysteinyl-protein + (2-Aminobenzoyl)acetate <=> 1-(2-Aminophenyl)decane-1,3-dione + CO2 + L-Cysteinyl-protein (R11589, EC 2.3.1.230). Catalysed by 2-heptyl-4(1H)-quinolone synthase subunit PqsB: LVJ94_05755.
1-(2-Aminophenyl)decane-1,3-dione => 2-Heptyl-4(1H)-quinolone. 1-(2-Aminophenyl)decane-1,3-dione <=> 2-Heptyl-4(1H)-quinolone + H2O (R11590, EC 2.3.1.230). Catalysed by 2-heptyl-4(1H)-quinolone synthase subunit PqsB: LVJ94_05755.
Chorismate => Anthranilate. Chorismate + L-Glutamine <=> Anthranilate + Pyruvate + L-Glutamate (R00986, EC 4.1.3.27). Catalysed by anthranilate synthase component I: LVJ94_40430.

Other genes on the map
LVJ94_05735
